Heme synthesis in Alcaligenes faecalis NBIB 017
Subsystem of AGORA2 Alcaligenes faecalis NBIB 017, a genome-scale metabolic model of Alcaligenes faecalis NBIB 017, version 2.01. It holds 9 reactions and 8 genes.

1. Ferrochelatase, Cytosol
   Fe2+ + Protoporphyrin => 2 H+ + Protoheme  (cytosol)
   Genes: Alcaligenes_faecalis_NBIB_017__.RAST.CDS.2663
   MetaNetX MNXR70157

2. Heme O synthase, EC 2.5.1.-
   Farnesyl diphosphate + H2O + Protoheme => Heme O + Diphosphate  (cytosol)
   Genes: Alcaligenes_faecalis_NBIB_017__.RAST.CDS.952
   MetaNetX MNXR83103

3. glutamate-1-semialdehyde aminotransferase, EC 5.4.3.8
   L-Glutamate 1-semialdehyde <=> 5-Amino-4-oxopentanoate  (cytosol)
   Genes: Alcaligenes_faecalis_NBIB_017__.RAST.CDS.3224
   MetaNetX MNXR2422

4. Porphobilinogen Synthase, EC 4.2.1.24
   2 5-Amino-4-oxopentanoate => 2 H2O + H+ + Porphobilinogen  (cytosol)
   Genes: Alcaligenes_faecalis_NBIB_017__.RAST.CDS.1039
   Rhea 24067; KEGG R00036; MetaNetX MNXR103095

5. Hydroxymethylbilane Synthase, EC 2.5.1.61, 4.3.1.8
   H2O + 4 Porphobilinogen => Hydroxymethylbilane + 4 Ammonium  (cytosol)
   Genes: Alcaligenes_faecalis_NBIB_017__.RAST.CDS.352
   Rhea 13188; KEGG R00084; MetaNetX MNXR100658

6. Uroporphyrinogen-Iii Synthase, EC 4.2.1.75
   Hydroxymethylbilane => H2O + Uroporphyrinogen III  (cytosol)
   Genes: Alcaligenes_faecalis_NBIB_017__.RAST.CDS.351
   KEGG R03165; MetaNetX MNXR105139

7. Uroporphyrinogen Decarboxylase (Uroporphyrinogen Iii), EC 4.1.1.37
   4 H+ + Uroporphyrinogen III => 4 CO2 + Coproporphyrinogen III  (cytosol)
   Genes: Alcaligenes_faecalis_NBIB_017__.RAST.CDS.2215
   KEGG R03197; MetaNetX MNXR105140

8. Coproporphyrinogen Oxidase (O2 Required), EC 1.3.3.3
   Coproporphyrinogen III + 2 H+ + O2 => 2 CO2 + 2 H2O + Protoporphyrinogen IX  (cytosol)
   Genes: Alcaligenes_faecalis_NBIB_017__.RAST.CDS.3725
   Rhea 18260; KEGG R03220; MetaNetX MNXR96880

9. uroporphyrinogen decarboxylase (uroporphyrinogen I), EC 4.1.1.37
   UroporphyrinogenI + 4 H+ => 4 CO2 + Coproporphyrinogen I  (cytosol)
   Genes: Alcaligenes_faecalis_NBIB_017__.RAST.CDS.2215
   MetaNetX MNXR5289

Genes: Alcaligenes_faecalis_NBIB_017__.RAST.CDS.3725, Alcaligenes_faecalis_NBIB_017__.RAST.CDS.2663, Alcaligenes_faecalis_NBIB_017__.RAST.CDS.3224, Alcaligenes_faecalis_NBIB_017__.RAST.CDS.952, Alcaligenes_faecalis_NBIB_017__.RAST.CDS.352, Alcaligenes_faecalis_NBIB_017__.RAST.CDS.1039, Alcaligenes_faecalis_NBIB_017__.RAST.CDS.351, Alcaligenes_faecalis_NBIB_017__.RAST.CDS.2215